Organism: Helianthus annuus
Source: MapMan bin assignment (PLAZA 5.0)

Genes assigned to this bin (8):
HanXRQChr16g0523931, HanXRQChr15g0474261, HanXRQChr17g0547281, HanXRQChr12g0382451, HanXRQChr01g0025131, HanXRQChr09g0265711, HanXRQChr01g0014161, HanXRQChr08g0231551

MapMan bin: Protein modification > phosphorylation > TKL protein kinase superfamily > LRR-X protein kinase families > protein kinase (LRR-Xa)
Identifier: 18.4.1.10.1
Parent bin: Protein modification > phosphorylation > TKL protein kinase superfamily > LRR-X protein kinase families
